Oxidative phosphorylation in Micromonospora avicenniae

Class: Energy metabolism. Proteins placed by automatic annotation (unreviewed entries).

Member: cytochrome-c oxidase (EC 7.1.1.9). Genes: SAMN05444858_10646 (A0A1N6XWH0), SAMN05444858_11134 (A0A1N7BIX9), SAMN05444858_11940 (A0A1N7DY37), SAMN05444858_12164 (A0A1N7E8J1)
  4 Fe(II)-[cytochrome c] + O2 + 8 H(+)(in) = 4 Fe(III)-[cytochrome c] + 2 H2O + 4 H(+)(out) [RHEA:11436]
